Molybdopterin biosynthesis in Microbacterium marinum

Class: Cofactor biosynthesis. Proteins placed by automatic annotation (unreviewed entries).

Member: molybdopterin molybdotransferase (EC 2.10.1.1). Genes: BKA24_002562 (A0A7W7FK72)
  adenylyl-molybdopterin + molybdate = Mo-molybdopterin + AMP + H(+) [RHEA:35047]
Member: GTP 3',8-cyclase (EC 4.1.99.22). Genes: moaA (BKA24_002556, A0A7W7BS45)
  GTP + AH2 + S-adenosyl-L-methionine = (8S)-3',8-cyclo-7,8-dihydroguanosine 5'-triphosphate + 5'-deoxyadenosine + L-methionine + A + H(+) [RHEA:49576]
Member: cyclic pyranopterin monophosphate synthase (EC 4.6.1.17). Genes: BKA24_002563 (A0A7W7FLY3)
  (8S)-3',8-cyclo-7,8-dihydroguanosine 5'-triphosphate = cyclic pyranopterin phosphate + diphosphate [RHEA:49580]
Other members. Genes: BKA24_002566 (A0A7W7BS60)
